Pathway: Streptomycin biosynthesis - Ectopseudomonas khazarica
KEGG pathway pkh00521
Organism: Ectopseudomonas khazarica (Prokaryotes > Bacteria > other Gammaproteobacteria > Ectopseudomonas)
Genes are placed on KEGG's reference pathway by orthology. The organism may not use every step.
Only part of this genome's gene assignments is listed here.
Class: Metabolism > Biosynthesis of other secondary metabolites

[dTDP-L-Rha biosynthesis, Glc-1P => dTDP-L-Rha (module M00793, complete in this genome)]
(1) D-Glucose 1-phosphate => dTDP-glucose. dTTP + D-Glucose 1-phosphate <=> Diphosphate + dTDP-glucose (R02328, EC 2.7.7.24). Catalysed by glucose-1-phosphate thymidylyltransferase: rfbA (JLK41_23445).
(2) dTDP-glucose => dTDP-4-oxo-6-deoxy-D-glucose. dTDP-glucose <=> dTDP-4-oxo-6-deoxy-D-glucose + H2O (R06513, EC 4.2.1.46). Catalysed by dTDP-glucose 4,6-dehydratase: rfbB (JLK41_23440).
(3) dTDP-4-oxo-6-deoxy-D-glucose <=> dTDP-4-dehydro-beta-L-rhamnose (R06514, EC 5.1.3.13). Catalysed by dTDP-4-dehydrorhamnose 3,5-epimerase: rfbC (JLK41_23450).
(4) dTDP-4-dehydro-beta-L-rhamnose => dTDP-L-rhamnose. dTDP-L-rhamnose + NADP+ <=> dTDP-4-dehydro-beta-L-rhamnose + NADPH + H+ (R02777, EC 1.1.1.133). Catalysed by dTDP-4-dehydrorhamnose reductase: JLK41_21475, rfbD (JLK41_23455).

[Further reactions]
* D-Glucose 1-phosphate <=> D-Glucose 6-phosphate (R08639, EC 5.4.2.2). Catalysed by phosphomannomutase / phosphoglucomutase: algC (JLK41_24070).
* 1D-myo-Inositol 3-phosphate => myo-Inositol. 1D-myo-Inositol 3-phosphate + H2O <=> myo-Inositol + Orthophosphate (R01187, EC 3.1.3.25). Catalysed by myo-inositol-1(or 4)-monophosphatase: JLK41_19280.
* D-Glucose => D-Glucose 6-phosphate. ATP + D-Glucose <=> ADP + D-Glucose 6-phosphate (R00299, EC 2.7.1.2). Catalysed by glucokinase: JLK41_12970, JLK41_17545.

[Modules complete in this genome]
* dTDP-L-Rha biosynthesis, Glc-1P => dTDP-L-Rha (M00793)
